Organism: Galdieria sulphuraria
Source: MapMan bin assignment (Mercator4 X4, Ensembl Plants 39)

Genes assigned to this bin (2):
- Gasu_35310 (3-isopropylmalate dehydrogenase)
- Gasu_34040 (3-isopropylmalate dehydrogenase)

MapMan bin: Secondary metabolism > nitrogen-containing secondary compounds > glucosinolates > glucosinolate synthesis > methylthioalkylmalate dehydrogenase
Identifier: 9.3.3.1.4
Parent bin: Secondary metabolism > nitrogen-containing secondary compounds > glucosinolates > glucosinolate synthesis
